A KEGG organism pathway
Organism: Tardiphaga sp. 709 (Prokaryotes > Bacteria > Alphaproteobacteria > Tardiphaga)
Genes are placed on KEGG's reference pathway by orthology. The organism may not use every step.
Only part of this genome's gene assignments is listed here.

## Reaction sequence 1 (genes listed for only part of it)
(1) L-Aspartate => 4-Phospho-L-aspartate. ATP + L-Aspartate <=> ADP + 4-Phospho-L-aspartate (R00480, EC 2.7.2.4). Catalysed by aspartate kinase: RSO67_15110.
(2) 4-Phospho-L-aspartate => L-Aspartate 4-semialdehyde. Reaction R02291.
(3) L-Aspartate 4-semialdehyde => (2S,4S)-4-Hydroxy-2,3,4,5-tetrahydrodipicolinate. Reaction R10147.
(4) (2S,4S)-4-Hydroxy-2,3,4,5-tetrahydrodipicolinate => 2,3,4,5-Tetrahydrodipicolinate. 2,3,4,5-Tetrahydrodipicolinate + NAD+ + H2O <=> (2S,4S)-4-Hydroxy-2,3,4,5-tetrahydrodipicolinate + NADH + H+ (R04198, EC 1.17.1.8). Catalysed by 4-hydroxy-tetrahydrodipicolinate reductase: dapB (RSO67_17970). Alternatively: 2,3,4,5-Tetrahydrodipicolinate + NADP+ + H2O <=> (2S,4S)-4-Hydroxy-2,3,4,5-tetrahydrodipicolinate + NADPH + H+ (R04199, EC 1.17.1.8). Catalysed by 4-hydroxy-tetrahydrodipicolinate reductase: dapB.
(5) 2,3,4,5-Tetrahydrodipicolinate => N-Succinyl-2-L-amino-6-oxoheptanedioate. Succinyl-CoA + 2,3,4,5-Tetrahydrodipicolinate + H2O <=> CoA + N-Succinyl-2-L-amino-6-oxoheptanedioate (R04365, EC 2.3.1.117). Catalysed by 2,3,4,5-tetrahydropyridine-2,6-dicarboxylate N-succinyltransferase: dapD (RSO67_21095).
(6) N-Succinyl-2-L-amino-6-oxoheptanedioate <=> N-Succinyl-LL-2,6-diaminoheptanedioate. Reaction R04475.
(7) N-Succinyl-LL-2,6-diaminoheptanedioate => LL-2,6-Diaminoheptanedioate. Reaction R02734.
(8) LL-2,6-Diaminoheptanedioate <=> meso-2,6-Diaminoheptanedioate (R02735, EC 5.1.1.7). Catalysed by diaminopimelate epimerase: dapF (RSO67_18505).
(9) meso-2,6-Diaminoheptanedioate => L-Lysine. meso-2,6-Diaminoheptanedioate <=> L-Lysine + CO2 (R00451, EC 4.1.1.20). Catalysed by diaminopimelate decarboxylase: lysA (RSO67_14460).

## Further reactions
* UDP-N-acetylmuramoyl-L-alanyl-gamma-D-glutamyl-meso-2,6-diaminopimelate => UDP-N-acetylmuramoyl-L-alanyl-D-glutamyl-6-carboxy-L-lysyl-D-alanyl-D-alanine. ATP + UDP-N-acetylmuramoyl-L-alanyl-gamma-D-glutamyl-meso-2,6-diaminopimelate + D-Alanyl-D-alanine <=> ADP + Orthophosphate + UDP-N-acetylmuramoyl-L-alanyl-D-glutamyl-6-carboxy-L-lysyl-D-alanyl-D-alanine (R04617, EC 6.3.2.10). Catalysed by UDP-N-acetylmuramoyl-tripeptide--D-alanyl-D-alanine ligase: RSO67_26860.

This pathway is Lysine biosynthesis - Tardiphaga sp. 709.
KEGG pathway tard00300
Class: Metabolism > Amino acid metabolism

## Modules complete in this genome
* Lysine biosynthesis, succinyl-DAP pathway, aspartate => lysine (M00016)
